Organism: Zea mays Ms71
Source: MaizeGDB_E2P2_Ms71 E2P2 pathway table (computationally predicted pathway/genome database)

Reactions in order:
1. D-ribulose 5-phosphate <=> D-xylulose 5-phosphate (EC 5.1.3.1)
   enzyme: ribulose-phosphate 3-epimerase, encoded by Zm00035ab005770, Zm00035ab330820, Zm00035ab417120
2. D-ribulose 5-phosphate <=> D-ribose 5-phosphate (EC 5.3.1.6)
   enzyme: ribose-5-phosphate isomerase, encoded by Zm00035ab030190, Zm00035ab167910, Zm00035ab220400, Zm00035ab312600
3. D-ribose 5-phosphate + D-xylulose 5-phosphate <=> D-sedoheptulose 7-phosphate + D-glyceraldehyde 3-phosphate (EC 2.2.1.1)
   enzyme: transketolase, encoded by Zm00035ab089670, Zm00035ab392020
   follows step 1
4. D-sedoheptulose 7-phosphate + D-glyceraldehyde 3-phosphate <=> β-D-fructofuranose 6-phosphate + D-erythrose 4-phosphate (EC 2.2.1.2)
   enzyme: transaldolase, encoded by Zm00035ab147180, Zm00035ab178060, Zm00035ab377620
5. D-erythrose 4-phosphate + D-xylulose 5-phosphate <=> β-D-fructofuranose 6-phosphate + D-glyceraldehyde 3-phosphate (EC 2.2.1.1)
   enzyme: transketolase, encoded by Zm00035ab089670, Zm00035ab392020

Genes (12): Zm00035ab005770, Zm00035ab330820, Zm00035ab417120, Zm00035ab030190, Zm00035ab167910, Zm00035ab220400, Zm00035ab312600, Zm00035ab089670, Zm00035ab392020, Zm00035ab147180, Zm00035ab178060, Zm00035ab377620

Pathway name: pentose phosphate pathway (non-oxidative branch)

Identifier: NONOXIPENT-PWY
Pathway class: Pentose Phosphate Pathways
Linked pathways: D-ribulose 5-phosphate -> pentose phosphate pathway (oxidative branch) I
Evidence in the reference record: experimental

Summary (from the reference record of this pathway):
General Information: The pentose phosphate pathway is an alternative way of oxidizing glucose. This oxidation is coupled with NADPH synthesis. The pathway has two primary reaction sequences: the pentose phosphate pathway (oxidative branch) I and the pentose phosphate pathway (non-oxidative branch). In the former, β-D-glucose 6-phosphate is oxidized to D-ribulose 5-phosphate; this step is the source of reducing equivalents for biosynthesis reactions in the shape of NADPH. The subsequent non-oxidative portion (the branch represented here) represents a series of transaldolase and transketolase reactions, in which D-ribulose 5-phosphate is converted into β-D-fructofuranose 6-phosphate and D-glyceraldehyde 3-phosphate. As a result this pathway is a source of reducing power and is also important for the conversion of hexoses to pentoses. This pathway is usually understood to be cytosolic. However, it was shown in spinach that the complete set of pentose phosphate pathway enzymes could be found in the chloroplasts of leaf cells, whereas only enzymes covering the first two steps of the pathway could be found in the cytosol [PMID 12228497]. Additional information on the pathway and its enzymatic regulation can be found in.
